Organism: Leptospira neocaledonica. Proteins placed by automatic annotation (unreviewed entries).

Sub-pathway: 4-methyl-5-(2-phosphoethyl)-thiazole from 5-(2-hydroxyethyl)-4-methylthiazole
Step 1 of 1: hydroxyethylthiazole kinase (EC 2.7.1.50). Genes: thiM (CH365_02175, A0A2N0A4B5)
  5-(2-hydroxyethyl)-4-methylthiazole + ATP = 4-methyl-5-(2-phosphooxyethyl)-thiazole + ADP + H(+) [RHEA:24212]

Sub-pathway: thiamine diphosphate from thiamine phosphate
Step 1 of 1: thiamine-phosphate kinase (EC 2.7.4.16). Genes: thiL (CH365_17025, A0A2M9ZUV5)
  thiamine phosphate + ATP = thiamine diphosphate + ADP [RHEA:15913]

Not placed at a step:
Member: phosphomethylpyrimidine synthase (EC 4.1.99.17). Genes: thiC (CH365_07110, A0A2M9ZZ88)
  5-amino-1-(5-phospho-beta-D-ribosyl)imidazole + S-adenosyl-L-methionine = 4-amino-2-methyl-5-(phosphooxymethyl)pyrimidine + CO + 5'-deoxyadenosine + formate + L-methionine + 3 H(+) [RHEA:24840]
Member: thiazole synthase (EC 2.8.1.10). Genes: thiG (CH365_11770, A0A2M9ZXB6)
  [ThiS sulfur-carrier protein]-C-terminal-Gly-aminoethanethioate + 2-iminoacetate + 1-deoxy-D-xylulose 5-phosphate = [ThiS sulfur-carrier protein]-C-terminal Gly-Gly + 2-[(2R,5Z)-2-carboxy-4-methylthiazol-5(2H)-ylidene]ethyl phosphate + 2 H2O + H(+) [RHEA:26297]

Pathway: thiamine diphosphate biosynthesis (cofactor biosynthesis) in Leptospira neocaledonica.
